Tetrahydrofolate biosynthesis in Mus caroli

Class: Cofactor biosynthesis. Proteins placed by automatic annotation (unreviewed entries).

Sub-pathway: 5,6,7,8-tetrahydrofolate from 7,8-dihydrofolate
Step 1 of 1: dihydrofolate reductase (EC 1.5.1.3). Genes: Dhfr (A0A6P5R030)
  (6S)-5,6,7,8-tetrahydrofolate + NADP(+) = 7,8-dihydrofolate + NADPH + H(+) [RHEA:15009]
